# RNA processing > messenger ribonucleoparticle (mRNP) export > TREX/THO mRNP trafficking complex > THO subcomplex

Organism: Chara braunii
Source: MapMan bin assignment (PLAZA 5.0)

RNA processing > messenger ribonucleoparticle (mRNP) export > TREX/THO mRNP trafficking complex > THO subcomplex > component THOC1/HPR1 (1):
CBR_g45491

RNA processing > messenger ribonucleoparticle (mRNP) export > TREX/THO mRNP trafficking complex > THO subcomplex > component THOC2/Tho2 (1):
CBR_g39719

RNA processing > messenger ribonucleoparticle (mRNP) export > TREX/THO mRNP trafficking complex > THO subcomplex > component THOC3/Tex1 (1):
CBR_g45305

RNA processing > messenger ribonucleoparticle (mRNP) export > TREX/THO mRNP trafficking complex > THO subcomplex > component THOC5 (1):
CBR_g24409

RNA processing > messenger ribonucleoparticle (mRNP) export > TREX/THO mRNP trafficking complex > THO subcomplex > component THOC7 (2):
CBR_g51237, CBR_g4125

Identifier: 16.10.1.1
Parent bin: RNA processing > messenger ribonucleoparticle (mRNP) export > TREX/THO mRNP trafficking complex
Child terms with annotated genes: RNA processing > messenger ribonucleoparticle (mRNP) export > TREX/THO mRNP trafficking complex > THO subcomplex > component THOC1/HPR1 (1); RNA processing > messenger ribonucleoparticle (mRNP) export > TREX/THO mRNP trafficking complex > THO subcomplex > component THOC2/Tho2 (1); RNA processing > messenger ribonucleoparticle (mRNP) export > TREX/THO mRNP trafficking complex > THO subcomplex > component THOC3/Tex1 (1); RNA processing > messenger ribonucleoparticle (mRNP) export > TREX/THO mRNP trafficking complex > THO subcomplex > component THOC5 (1); RNA processing > messenger ribonucleoparticle (mRNP) export > TREX/THO mRNP trafficking complex > THO subcomplex > component THOC7 (2)
